Organism: Prochlorothrix hollandica PCC 9006 = CALU 1027. Proteins placed by automatic annotation (unreviewed entries).

Sub-pathway: iminoaspartate from L-aspartate (oxidase route)
Step 1 of 1: L-aspartate oxidase (EC 1.4.3.16). Genes: PROH_16990 (A0A0M2PWM1)
  L-aspartate + O2 = iminosuccinate + H2O2 [RHEA:25876]

Sub-pathway: quinolinate from iminoaspartate
Step 1 of 1: quinolinate synthase (EC 2.5.1.72). Genes: nadA (PROH_08465, A0A0M2PTN6)
  iminosuccinate + dihydroxyacetone phosphate = quinolinate + phosphate + 2 H2O + H(+) [RHEA:25888]

Sub-pathway: nicotinate D-ribonucleotide from quinolinate
Step 1 of 1: nicotinate-nucleotide diphosphorylase (carboxylating) (EC 2.4.2.19). Genes: PROH_18555 (A0A0M2PPF1)
  nicotinate beta-D-ribonucleotide + CO2 + diphosphate = quinolinate + 5-phospho-alpha-D-ribose 1-diphosphate + 2 H(+) [RHEA:12733]

Pathway: NAD(+) biosynthesis (cofactor biosynthesis) in Prochlorothrix hollandica PCC 9006 = CALU 1027.
